DNA replication in Phaeodactylibacter xiamenensis

Class: Genetic information processing. Proteins placed by automatic annotation (unreviewed entries).

Other members. Genes: IX84_05045 (A0A098SAI9)
